A KEGG organism pathway
Organism: Bosea sp. PAMC 26642 (Prokaryotes > Bacteria > Alphaproteobacteria > Allobosea)
Derived from the reference map by orthology, which does not show that the pathway is active here.

## Reaction sequence 1 (genes listed for only part of it)
1) D-Glyceraldehyde 3-phosphate + Pyruvate <=> 1-Deoxy-D-xylulose 5-phosphate. Pyruvate + D-Glyceraldehyde 3-phosphate <=> 1-Deoxy-D-xylulose 5-phosphate + CO2 (R05636, EC 2.2.1.7). Catalysed by 1-deoxy-D-xylulose-5-phosphate synthase: AXW83_01200.
2) 1-Deoxy-D-xylulose 5-phosphate => 2-C-Methyl-D-erythritol 4-phosphate. 2-C-Methyl-D-erythritol 4-phosphate + NADP+ <=> 1-Deoxy-D-xylulose 5-phosphate + NADPH + H+ (R05688, EC 1.1.1.267). Catalysed by 1-deoxy-D-xylulose-5-phosphate reductoisomerase: AXW83_07100.
3) 2-C-Methyl-D-erythritol 4-phosphate => 4-(Cytidine 5'-diphospho)-2-C-methyl-D-erythritol. 2-C-Methyl-D-erythritol 4-phosphate + CTP <=> 4-(Cytidine 5'-diphospho)-2-C-methyl-D-erythritol + Diphosphate (R05633, EC 2.7.7.60). Catalysed by 2-C-methyl-D-erythritol 4-phosphate cytidylyltransferase / 2-C-methyl-D-erythritol 2,4-cyclodiphosphate synthase: ispDF (AXW83_07510).
4) 4-(Cytidine 5'-diphospho)-2-C-methyl-D-erythritol => 2-Phospho-4-(cytidine 5'-diphospho)-2-C-methyl-D-erythritol. 4-(Cytidine 5'-diphospho)-2-C-methyl-D-erythritol + ATP <=> 2-Phospho-4-(cytidine 5'-diphospho)-2-C-methyl-D-erythritol + ADP (R05634, EC 2.7.1.148). Catalysed by 4-diphosphocytidyl-2-C-methyl-D-erythritol kinase: AXW83_00585.
5) 2-Phospho-4-(cytidine 5'-diphospho)-2-C-methyl-D-erythritol => 2-C-Methyl-D-erythritol 2,4-cyclodiphosphate. 2-Phospho-4-(cytidine 5'-diphospho)-2-C-methyl-D-erythritol <=> 2-C-Methyl-D-erythritol 2,4-cyclodiphosphate + CMP (R05637, EC 4.6.1.12). Catalysed by 2-C-methyl-D-erythritol 4-phosphate cytidylyltransferase / 2-C-methyl-D-erythritol 2,4-cyclodiphosphate synthase: ispDF.
6) 2-C-Methyl-D-erythritol 2,4-cyclodiphosphate => 1-Hydroxy-2-methyl-2-butenyl 4-diphosphate. 2-C-Methyl-D-erythritol 2,4-cyclodiphosphate + 2 Reduced ferredoxin <=> 1-Hydroxy-2-methyl-2-butenyl 4-diphosphate + H2O + 2 Oxidized ferredoxin (R08689, EC 1.17.7.1). Catalysed by (E)-4-hydroxy-3-methylbut-2-enyl-diphosphate synthase: ispG (AXW83_14620). Alternatively: 1-Hydroxy-2-methyl-2-butenyl 4-diphosphate + H2O + Oxidized flavodoxin <=> 2-C-Methyl-D-erythritol 2,4-cyclodiphosphate + Reduced flavodoxin (R10859, EC 1.17.7.3). Catalysed by (E)-4-hydroxy-3-methylbut-2-enyl-diphosphate synthase: ispG.
7) 1-Hydroxy-2-methyl-2-butenyl 4-diphosphate => Isopentenyl diphosphate. 1-Hydroxy-2-methyl-2-butenyl 4-diphosphate + 2 Reduced ferredoxin + 2 H+ <=> Isopentenyl diphosphate + 2 Oxidized ferredoxin + H2O (R05884, EC 1.17.7.4). Catalysed by 4-hydroxy-3-methylbut-2-en-1-yl diphosphate reductase: ispH (AXW83_00330).
8) Isopentenyl diphosphate <=> Dimethylallyl diphosphate. Reaction R01123. No gene is listed for this step.

## Reaction sequence 2 (genes listed for only part of it)
1) Dimethylallyl diphosphate + Isopentenyl diphosphate => Geranyl diphosphate. Dimethylallyl diphosphate + Isopentenyl diphosphate <=> Diphosphate + Geranyl diphosphate (R01658, EC 2.5.1.1). Catalysed by farnesyl diphosphate synthase: AXW83_16285.
2) Geranyl diphosphate + Isopentenyl diphosphate => trans,trans-Farnesyl diphosphate. Geranyl diphosphate + Isopentenyl diphosphate <=> Diphosphate + trans,trans-Farnesyl diphosphate (R02003, EC 2.5.1.10). Catalysed by farnesyl diphosphate synthase: AXW83_16285.
3) trans,trans-Farnesyl diphosphate + Isopentenyl diphosphate => Geranylgeranyl diphosphate. Reaction R02061. No gene is listed for this step.

## Further reactions
* Acetyl-CoA <=> Acetoacetyl-CoA. 2 Acetyl-CoA <=> CoA + Acetoacetyl-CoA (R00238, EC 2.3.1.9). Catalysed by acetyl-CoA C-acetyltransferase: AXW83_00055, AXW83_15345, AXW83_14175, AXW83_14360, AXW83_16315.
* 1-Hydroxy-2-methyl-2-butenyl 4-diphosphate => Dimethylallyl diphosphate. Dimethylallyl diphosphate + 2 Oxidized ferredoxin + H2O <=> 1-Hydroxy-2-methyl-2-butenyl 4-diphosphate + 2 Reduced ferredoxin + 2 H+ (R08210, EC 1.17.7.4). Catalysed by 4-hydroxy-3-methylbut-2-en-1-yl diphosphate reductase: ispH.
* trans,trans-Farnesyl diphosphate => di-trans,poly-cis-Undecaprenyl diphosphate. trans,trans-Farnesyl diphosphate + 8 Isopentenyl diphosphate <=> di-trans,poly-cis-Undecaprenyl diphosphate + 8 Diphosphate (R06447, EC 2.5.1.31). Catalysed by undecaprenyl diphosphate synthase: AXW83_07090.
* trans,trans-Farnesyl diphosphate => all-trans-Octaprenyl diphosphate. trans,trans-Farnesyl diphosphate + 5 Isopentenyl diphosphate <=> all-trans-Octaprenyl diphosphate + 5 Diphosphate (R09248, EC 2.5.1.90). Catalysed by octaprenyl-diphosphate synthase: AXW83_00595.

Name of this pathway: Terpenoid backbone biosynthesis - Bosea sp. PAMC 26642
KEGG pathway bop00900
Class: Metabolism > Metabolism of terpenoids and polyketides
